Peptidoglycan biosynthesis in Subtercola vilae

Class: Cell wall biogenesis. Proteins placed by automatic annotation (unreviewed entries).

Member: D-alanine--D-alanine ligase (EC 6.3.2.4). Genes: ddl (D4765_00220, A0A4V4RGA0), ddl (D4765_11500, A0A4V6U5C7)
  2 D-alanine + ATP = D-alanyl-D-alanine + ADP + phosphate + H(+) [RHEA:11224]
Member: UDP-N-acetylmuramate dehydrogenase (EC 1.3.1.98). Genes: murB (D4765_05190, A0A4T2C5E2)
  UDP-N-acetyl-alpha-D-muramate + NADP(+) = UDP-N-acetyl-3-O-(1-carboxyvinyl)-alpha-D-glucosamine + NADPH + H(+) [RHEA:12248]
Member: glutamate racemase (EC 5.1.1.3). Genes: murI (D4765_10515, A0A4T2BVC8)
  L-glutamate = D-glutamate [RHEA:12813]
Member: UDP-N-acetylmuramoyl-L-alanine--D-glutamate ligase (EC 6.3.2.9). Genes: murD (D4765_12980, A0A4T2BV93)
  UDP-N-acetyl-alpha-D-muramoyl-L-alanine + D-glutamate + ATP = UDP-N-acetyl-alpha-D-muramoyl-L-alanyl-D-glutamate + ADP + phosphate + H(+) [RHEA:16429]
Member: UDP-N-acetylglucosamine 1-carboxyvinyltransferase (EC 2.5.1.7). Genes: murA (D4765_11515, A0A4T2BUK8)
  phosphoenolpyruvate + UDP-N-acetyl-alpha-D-glucosamine = UDP-N-acetyl-3-O-(1-carboxyvinyl)-alpha-D-glucosamine + phosphate [RHEA:18681]
Member: UDP-N-acetylmuramate--L-alanine ligase (EC 6.3.2.8). Genes: murC (D4765_12965, A0A4T2BT21)
  UDP-N-acetyl-alpha-D-muramate + L-alanine + ATP = UDP-N-acetyl-alpha-D-muramoyl-L-alanine + ADP + phosphate + H(+) [RHEA:23372]
Member: UDP-N-acetylmuramoyl-tripeptide--D-alanyl-D-alanine ligase (EC 6.3.2.10). Genes: murF (D4765_12990, A0A4T2BRT2)
  D-alanyl-D-alanine + UDP-N-acetyl-alpha-D-muramoyl-L-alanyl-gamma-D-glutamyl-meso-2,6-diaminopimelate + ATP = UDP-N-acetyl-alpha-D-muramoyl-L-alanyl-gamma-D-glutamyl-meso-2,6-diaminopimeloyl-D-alanyl-D-alanine + ADP + phosphate + H(+) [RHEA:28374]
Member: phospho-N-acetylmuramoyl-pentapeptide-transferase (EC 2.7.8.13). Genes: mraY (D4765_12985, A0A4T2BTW5)
  UDP-N-acetyl-alpha-D-muramoyl-L-alanyl-gamma-D-glutamyl-meso-2,6-diaminopimeloyl-D-alanyl-D-alanine + di-trans,octa-cis-undecaprenyl phosphate = di-trans,octa-cis-undecaprenyl diphospho-N-acetyl-alpha-D-muramoyl-L-alanyl-D-glutamyl-meso-2,6-diaminopimeloyl-D-alanyl-D-alanine + UMP [RHEA:28386]
Member: undecaprenyldiphospho-muramoylpentapeptide beta-N-acetylglucosaminyltransferase (EC 2.4.1.227). Genes: murG (D4765_12970, A0A4T2BRV8)
  di-trans,octa-cis-undecaprenyl diphospho-N-acetyl-alpha-D-muramoyl-L-alanyl-D-glutamyl-meso-2,6-diaminopimeloyl-D-alanyl-D-alanine + UDP-N-acetyl-alpha-D-glucosamine = di-trans,octa-cis-undecaprenyl diphospho-[N-acetyl-alpha-D-glucosaminyl-(1->4)]-N-acetyl-alpha-D-muramoyl-L-alanyl-D-glutamyl-meso-2,6-diaminopimeloyl-D-alanyl-D-alanine + UDP + H(+) [RHEA:31227]
Member: lipid II isoglutaminyl synthase (glutamine-hydrolyzing) (EC 6.3.5.13); glutaminase (EC 3.5.1.2). Genes: gatD (D4765_03520, A0A4T2C6S8)
  beta-D-GlcNAc-(1->4)-Mur2Ac(oyl-L-Ala-gamma-D-Glu-L-Lys-D-Ala-D-Ala)-di-trans,octa-cis-undecaprenyl diphosphate + L-glutamine + ATP + H2O = beta-D-GlcNAc-(1->4)-Mur2Ac(oyl-L-Ala-D-isoglutaminyl-L-Lys-D-Ala-D-Ala)-di-trans,octa-cis-undecaprenyl diphosphate + L-glutamate + ADP + phosphate + H(+) [RHEA:57928]
  L-glutamine + H2O = L-glutamate + NH4(+) [RHEA:15889]
Member: lipid II isoglutaminyl synthase (glutamine-hydrolyzing) (EC 6.3.5.13). Genes: murT (D4765_03525, A0A4T2C8V2)
  beta-D-GlcNAc-(1->4)-Mur2Ac(oyl-L-Ala-gamma-D-Glu-L-Lys-D-Ala-D-Ala)-di-trans,octa-cis-undecaprenyl diphosphate + L-glutamine + ATP + H2O = beta-D-GlcNAc-(1->4)-Mur2Ac(oyl-L-Ala-D-isoglutaminyl-L-Lys-D-Ala-D-Ala)-di-trans,octa-cis-undecaprenyl diphosphate + L-glutamate + ADP + phosphate + H(+) [RHEA:57928]
  beta-D-GlcNAc-(1->4)-Mur2Ac(oyl-L-Ala-gamma-D-O-P-Glu-L-Lys-D-Ala-D-Ala)-di-trans,octa-cis-undecaprenyl diphosphate + NH4(+) = beta-D-GlcNAc-(1->4)-Mur2Ac(oyl-L-Ala-D-isoglutaminyl-L-Lys-D-Ala-D-Ala)-di-trans,octa-cis-undecaprenyl diphosphate + phosphate + H(+) [RHEA:57932]
  beta-D-GlcNAc-(1->4)-Mur2Ac(oyl-L-Ala-gamma-D-Glu-L-Lys-D-Ala-D-Ala)-di-trans,octa-cis-undecaprenyl diphosphate + ATP = beta-D-GlcNAc-(1->4)-Mur2Ac(oyl-L-Ala-gamma-D-O-P-Glu-L-Lys-D-Ala-D-Ala)-di-trans,octa-cis-undecaprenyl diphosphate + ADP [RHEA:59488]
Other members. Genes: D4765_18255 (A0A4T2BGB7), D4765_13605 (A0A4T2BQF9), murE (D4765_12995, A0A4V6U5C0)
